Organism: Ostreococcus lucimarinus
Source: MapMan bin assignment (Mercator4 X4, Ensembl Plants 39)

Genes assigned to this bin (1):
- OSTLU_6696 (hypothetical protein)

MapMan bin: RNA biosynthesis > RNA polymerase II-dependent transcription > pre-initiation complex > TFIIf basal transcription factor complex > beta subunit
Identifier: 15.3.2.5.2
Parent bin: RNA biosynthesis > RNA polymerase II-dependent transcription > pre-initiation complex > TFIIf basal transcription factor complex
